One subsystem of ecModel_batch (Yeast-Species-GEMs, ec_Naumovozyma_castellii_GEM), a genome-scale metabolic model of Naumovozyma castellii: 36 reactions and 13 genes.

- 3-aminopropanal + H2O + NAD => beta-alanine + 2 H+ + NADH in the cytoplasm. aldehyde dehydrogenase (3-aminopropanal, NAD) (EC 1.2.1.3), encoded by HFD1 [G0VGL4_NAUCC] or ALD3 [YMR169C] or ALD2 [G0VDN2_NAUCC].
- acetaldehyde + H2O + NAD => acetate + H+ + NADH in the cytoplasm. acetaldehyde dehydrogenase (EC 1.2.1.3), encoded by HFD1 [G0VGL4_NAUCC] or ALD2 [G0VDN2_NAUCC] or ALD5 [G0VCK2_NAUCC] or ALD4 [YOR374W].
- H2O + NAD + phenylacetaldehyde => 2 H+ + NADH + phenylacetic acid in the cytoplasm. aldehyde dehydrogenase (phenylacetaldehyde, NAD) (EC 1.2.1.3), encoded by ALD3 [YMR169C] or ALD2 [G0VDN2_NAUCC].
- 3-(imidazol-4-yl)-2-oxopropyl dihydrogen phosphate + L-glutamate => 2-oxoglutarate + L-histidinol phosphate in the cytoplasm. histidinol-phosphate transaminase (EC 2.6.1.9), encoded by HIS5 [G0V9W1_NAUCC].
- 2-oxoglutarate + L-phenylalanine => keto-phenylpyruvate + L-glutamate in the cytoplasm. phenylalanine transaminase (EC 2.6.1.39, 2.6.1.57), encoded by ARO8 [G0VF72_NAUCC].
- H+ + keto-phenylpyruvate => CO2 + phenylacetaldehyde in the cytoplasm. phenylpyruvate decarboxylase (EC 4.1.1.43), encoded by ARO10 [G0V8E3_NAUCC].
- keto-phenylpyruvate + L-tryptophan => indole-3-pyruvate + L-phenylalanine in the cytoplasm. tryptophan transaminase (EC 2.6.1.57, 2.6.1.7), encoded by ARO9 [G0VA76_NAUCC].
- L-phenylalanine + pyruvate => keto-phenylpyruvate + L-alanine in the cytoplasm. phenylalanine transaminase (EC 2.6.1.57, 2.6.1.7), encoded by ARO9 [G0VA76_NAUCC].
- keto-phenylpyruvate + L-glutamate => 2-oxoglutarate + L-phenylalanine in the cytoplasm. phenylalanine transaminase (reversible) (EC 2.6.1.39, 2.6.1.57), encoded by ARO8 [G0VF72_NAUCC].
- 2-oxoglutarate + L-tryptophan => indole-3-pyruvate + L-glutamate in the cytoplasm. tryptophan transaminase (EC 2.6.1.39, 2.6.1.57), encoded by ARO8 [G0VF72_NAUCC].
- 3-(4-hydroxyphenyl)pyruvate + L-glutamate => 2-oxoglutarate + L-tyrosine in the cytoplasm. tyrosine transaminase (EC 2.6.1.39, 2.6.1.57), encoded by ARO8 [G0VF72_NAUCC].
- 2-oxoglutarate + L-tyrosine => 3-(4-hydroxyphenyl)pyruvate + L-glutamate in the cytoplasm. tyrosine transaminase (reversible) (EC 2.6.1.39, 2.6.1.57), encoded by ARO8 [G0VF72_NAUCC].
- 3-(4-hydroxyphenyl)pyruvate + L-alanine => L-tyrosine + pyruvate in the cytoplasm. tyrosine transaminase (EC 2.6.1.57, 2.6.1.7), encoded by ARO9 [G0VA76_NAUCC].
- L-tyrosine + pyruvate => 3-(4-hydroxyphenyl)pyruvate + L-alanine in the cytoplasm. tyrosine transaminase (reversible) (EC 2.6.1.57, 2.6.1.7), encoded by ARO9 [G0VA76_NAUCC].
- keto-phenylpyruvate + L-alanine => L-phenylalanine + pyruvate in the cytoplasm. phenylalanine transaminase (reversible) (EC 2.6.1.57, 2.6.1.7), encoded by ARO9 [G0VA76_NAUCC].
- 2-oxoadipic acid + L-glutamate => pmet_r_0018 in the cytoplasm. 2-aminoadipate transaminase (arm), encoded by YER152C [G0V651_NAUCC] or ARO8 [G0VF72_NAUCC] or BNA3 [G0V7N2_NAUCC].
- pmet_r_0018 + 8.25e-06 prot_G0V651 => 2-oxoglutarate + L-2-aminoadipate in the cytoplasm. 2-aminoadipate transaminase (No1), encoded by YER152C [G0V651_NAUCC].
- 2-oxoglutarate + L-aspartate => pmet_r_0216 in the cytoplasm. aspartate transaminase (arm), encoded by AAT2 [G0V683_NAUCC] or AAT1 [G0V6N5_NAUCC].
- pmet_r_0216 + 8.6266e-07 prot_G0V683 => L-glutamate + oxaloacetate in the cytoplasm. aspartate transaminase (No1), encoded by AAT2 [G0V683_NAUCC].
- L-glutamate + oxaloacetate => pmet_r_0216_REV in the cytoplasm. aspartate transaminase (reversible) (arm), encoded by AAT2 [G0V683_NAUCC] or AAT1 [G0V6N5_NAUCC].
- 4.8393e-07 prot_G0V683 + pmet_r_0216_REV => 2-oxoglutarate + L-aspartate in the cytoplasm. aspartate transaminase (reversible) (No1), encoded by AAT2 [G0V683_NAUCC].
- 2-oxoglutarate + erythro-4-hydroxy-L-glutamic acid + 8.6266e-07 prot_G0V683 => 4-hydroxy-2-oxoglutarate + L-glutamate in the cytoplasm. L-erythro-4-hydroxyglutamate:2-oxoglutarate aminotransferase (No1), encoded by AAT2 [G0V683_NAUCC].
- 2-oxoglutarate + L-2-aminoadipate => pmet_r_0018_REV in the cytoplasm. 2-aminoadipate transaminase (reversible) (arm), encoded by YER152C [G0V651_NAUCC] or ARO8 [G0VF72_NAUCC] or BNA3 [G0V7N2_NAUCC].
- 8.25e-06 prot_G0V651 + pmet_r_0018_REV => 2-oxoadipic acid + L-glutamate in the cytoplasm. 2-aminoadipate transaminase (reversible) (No1), encoded by YER152C [G0V651_NAUCC].
- 8.25e-06 prot_G0VF72 + pmet_r_0018_REV => 2-oxoadipic acid + L-glutamate in the cytoplasm. 2-aminoadipate transaminase (reversible) (No2), encoded by ARO8 [G0VF72_NAUCC].
- 8.25e-06 prot_G0V7N2 + pmet_r_0018_REV => 2-oxoadipic acid + L-glutamate in the cytoplasm. 2-aminoadipate transaminase (reversible) (No3), encoded by BNA3 [G0V7N2_NAUCC].
- 4.8393e-07 prot_G0V6N5 + pmet_r_0216_REV => 2-oxoglutarate + L-aspartate in the cytoplasm. aspartate transaminase (reversible) (No2), encoded by AAT1 [G0V6N5_NAUCC].
- pmet_r_0216 + 8.6266e-07 prot_G0V6N5 => L-glutamate + oxaloacetate in the cytoplasm. aspartate transaminase (No2), encoded by AAT1 [G0V6N5_NAUCC].
- pmet_r_0018 + 8.25e-06 prot_G0VF72 => 2-oxoglutarate + L-2-aminoadipate in the cytoplasm. 2-aminoadipate transaminase (No2), encoded by ARO8 [G0VF72_NAUCC].
- pmet_r_0018 + 8.25e-06 prot_G0V7N2 => 2-oxoglutarate + L-2-aminoadipate in the cytoplasm. 2-aminoadipate transaminase (No3), encoded by BNA3 [G0V7N2_NAUCC].
- L-glutamate [mitochondrion] + oxaloacetate [mitochondrion] + 4.8393e-07 prot_G0V6N5 [cytoplasm] => 2-oxoglutarate [mitochondrion] + L-aspartate [mitochondrion]. aspartate transaminase (No1), encoded by AAT1 [G0V6N5_NAUCC].
- 2-oxoglutarate [mitochondrion] + erythro-4-hydroxy-L-glutamic acid [mitochondrion] + 8.6266e-07 prot_G0V6N5 [cytoplasm] => 4-hydroxy-2-oxoglutarate [mitochondrion] + L-glutamate [mitochondrion]. L-erythro-4-hydroxyglutamate:2-oxoglutarate aminotransferase (No1), encoded by AAT1 [G0V6N5_NAUCC].
- 2-oxoglutarate [peroxisome] + L-aspartate [peroxisome] + 8.6266e-07 prot_G0V683 [cytoplasm] => L-glutamate [peroxisome] + oxaloacetate [peroxisome]. aspartate transaminase (No1), encoded by AAT2 [G0V683_NAUCC].
- 3-(4-hydroxyphenyl)pyruvate [peroxisome] + L-glutamate [peroxisome] + 1.9841e-05 prot_G0V683 [cytoplasm] => 2-oxoglutarate [peroxisome] + L-tyrosine [peroxisome]. tyrosine transaminase (No1), encoded by AAT2 [G0V683_NAUCC].
- 2-oxoglutarate [peroxisome] + erythro-4-hydroxy-L-glutamic acid [peroxisome] + 8.6266e-07 prot_G0V683 [cytoplasm] => 4-hydroxy-2-oxoglutarate [peroxisome] + L-glutamate [peroxisome]. L-erythro-4-hydroxyglutamate:2-oxoglutarate aminotransferase (No1), encoded by AAT2 [G0V683_NAUCC].
- L-glutamate [peroxisome] + oxaloacetate [peroxisome] + 4.8393e-07 prot_G0V683 [cytoplasm] => 2-oxoglutarate [peroxisome] + L-aspartate [peroxisome]. aspartate transaminase (reversible) (No1), encoded by AAT2 [G0V683_NAUCC].

Genes: HFD1, ALD3, ALD2, HIS5, ARO8, ARO10, ALD5, ALD4, ARO9, YER152C, BNA3, AAT2, AAT1

Subsystem: Phenylalanine metabolism